Organism: Homo sapiens

Components:
- MTMR3 (Phosphatidylinositol-3,5-bisphosphate 3-phosphatase MTMR3, UniProt Q13615)
- CHCHD5 (Coiled-coil-helix-coiled-coil-helix domain-containing protein 5, UniProt Q9BSY4)

hu.MAP: huMAP3_02541.1
Evidence: machine learning method evidence used in automatic assertion (ECO:0008004)

Complex: Predicted complex CHCHD5-MTMR3
Complex Portal accession: CPX-21085